Steroid degradation - Flavobacterium cerinum
KEGG pathway fcu00984
Organism: Flavobacterium cerinum (Prokaryotes > Bacteria > Bacteroidota > Flavobacterium)
Derived from the reference map by orthology, which does not show that the pathway is active here.
Class: Metabolism > Xenobiotics biodegradation and metabolism

Reactions:
- 3-[(3aS,4S,5R,7aS)-5-Hydroxy-7a-methyl-1-oxooctahydro-1H-inden-4-yl]-3-oxopropanoyl-CoA => Acetyl-CoA + (3aS,4S,5R,7aS)-5-Hydroxy-7a-methyl-1-oxooctahydro-1H-indene-4-carboxyl-CoA. 3-[(3aS,4S,5R,7aS)-5-Hydroxy-7a-methyl-1-oxooctahydro-1H-inden-4-yl]-3-oxopropanoyl-CoA + CoA <=> (3aS,4S,5R,7aS)-5-Hydroxy-7a-methyl-1-oxooctahydro-1H-indene-4-carboxyl-CoA + Acetyl-CoA (R13479, EC 2.3.1.16). Catalysed by acetyl-CoA acyltransferase: NOX80_10210.
- 9-Carboxy-6-methyl-3,7-dioxononanoyl-CoA => Acetyl-CoA + 7-Carboxy-4-methyl-5-oxoheptanoyl-CoA. 9-Carboxy-6-methyl-3,7-dioxononanoyl-CoA + CoA <=> 7-Carboxy-4-methyl-5-oxoheptanoyl-CoA + Acetyl-CoA (R13483, EC 2.3.1.16). Catalysed by acetyl-CoA acyltransferase: NOX80_10210.
- 3,24-Dioxocholest-4-en-26-oyl-CoA => Propanoyl-CoA + 3-Oxochol-4-en-24-oyl-CoA. 3,24-Dioxocholest-4-en-26-oyl-CoA + CoA <=> 3-Oxochol-4-en-24-oyl-CoA + Propanoyl-CoA (R13467, EC 2.3.1.16). Catalysed by acetyl-CoA acyltransferase: NOX80_10210.
- 3,22-Dioxochol-4-en-24-oyl-CoA => Acetyl-CoA + 3-Oxopregnene-20-carboxyl-CoA. 3,22-Dioxochol-4-en-24-oyl-CoA + CoA <=> 3-Oxopregnene-20-carboxyl-CoA + Acetyl-CoA (R13471, EC 2.3.1.16). Catalysed by acetyl-CoA acyltransferase: NOX80_10210.
